Coenzyme metabolism > molybdenum cofactor biosynthesis > precursor Z biosynthesis > cyclic pyranopterin monophosphate synthase (CNX2)
Sorghum bicolor, MapMan bin assignment (PLAZA 5.0)

Identifier: 7.1.1.1
Parent bin: Coenzyme metabolism > molybdenum cofactor biosynthesis > precursor Z biosynthesis

Genes assigned to this bin (1):
- LOC110434604 (GTP 3',8-cyclase, mitochondrial)
